EMBL GEMs Anaerococcus provencensis 9402080: Exchange and demand reactions
Organism: Anaerococcus provencensis 9402080
144 reactions.

Boundary reactions, extracellular space, both ways: D-Glucose; H2O; 1,4-alpha-D-glucan; Meso-2,6-Diaminoheptanedioate; H+; 2-Phosphoglycolate; L-Leucine; 3'-AMP; 3'-cmp; 3'-GMP; 3-Oxoadipate; 3'-UMP; 4-Aminobenzoate; Chloride; 5-Dehydro-D-gluconate; 5-Methylthio-D-ribose; L-Arabinose; L Arabinitol; Acetoacetate; Acetaldehyde; N-Acetyl-D-glucosamine; Choline; N-Acetyl-D-mannosamine; N-Acetylmuramate; N-Acetylneuraminate; Phosphate; Riboflavin; Ammonium; Adenine; Agmatine; D-Alanyl-D-alanine; D-Alanine; L-Serine; L-Threonine; L-Arginine; Allantoin; Cys-Gly; Maltose; Maltotriose; D Arabinose; Fe3+; L-Lysine; Ornithine; L-Aspartate; L-Phenylalanine; Potassium; L-Proline; Cellobiose; Methanol; Alpha Methyl D glucoside; Beta Methylglucoside; Butyrate (n-C4:0); Benzoate; Calcium; 1,5-Diaminopentane; Choline sulfate; Magnesium; Mn2+; Co2+; Zinc; Succinate; CO2; Cu2+; O2; L-Cystathionine; L-Glutamate; Dihydroxyacetone; Deoxyribose; Ethanolamine; Fe2+; Enterochelin; Fe-enterobactin; Folate; D-Fructose; D-Galactose; Beta D-Galactose; D Galactarate; D-Galactarate; D-Glucosamine; D-Gluconate; D Gluconate; D-Glucarate; Glycerol 3-phosphate; Glycolate; Glycerol; Guanine; Hydrogen sulfide; L-Histidine; 4-Hydroxyphenylacetate; Hypoxanthine; Hexanoate (n-C6:0); Taurine; L-Idonate; L-Isoleucine; Lactose; L-alanine-L-glutamate; D-Mannose; Two linked disacharide pentapeptide murein units (uncrosslinked, middle of chain); Two disacharide linked murein units, pentapeptide crosslinked tetrapeptide (A2pm->D-ala) (middle of chain); Two disacharide linked murein units, pentapeptide corsslinked tripeptide (A2pm->A2pm) (middle of chain); Three linked disacharide pentapeptide murein units (uncrosslinked, middle of chain); Three disacharide linked murein units (pentapeptide crosslinked tetrapeptide (A2pm->D-ala) tetrapeptide corsslinked tetrapeptide (A2pm->D-ala)) (middle of chain); Two disacharide linked murein units, tetrapeptide corsslinked tetrapeptide (A2pm->D-ala) (middle of chain); Three disacharide linked murein units (tetrapeptide crosslinked tetrapeptide (A2pm->D-ala) & tetrapeptide corsslinked tetrapeptide (A2pm->D-ala)) (middle of chain); Two linked disacharide pentapeptide and tetrapeptide murein units (uncrosslinked, middle of chain); Two linked disacharide tetrapeptide murein units (uncrosslinked, middle of chain); Two linked disacharide tetrapeptide and tripeptide murein units (uncrosslinked, middle of chain); Two linked disacharide pentapeptide and tripeptide murein units (uncrosslinked, middle of chain); Melibiose; L-Methionine; Molybdate; Undecaprenyl-diphospho-N-acetylmuramoyl-(N-acetylglucosamine)-L-ala-D-glu-meso-2,6-diaminopimeloyl-D-ala-D-ala; Undecaprenyl diphosphate; Nitrous oxide; Nicotinate; NMN; Nitrite; Nitrate; Nitric oxide; L Ornithine; Putrescine; Pullulan (n=1200 repeat units, alpha-1,4 and alph-1,6 bounds); Sulfate; Urate; L-Tryptophan; L-Tyrosine; L-Valine; Raffinose; Spermidine; D-Ribose; Salmochelin-S4-Fe-III; Salmochelin-S4; D-Sorbitol; Sulfur; Sucrose; Thiamin; Thymine; Tetradecenoate (n-C14:1); Undecaprenyl phosphate; Uracil; Xanthine; D-Xylose.
Boundary reactions, cytosol, leaves the system: 5'-deoxyribose; Molybdate.